Chromatin organisation > DNA methylation > RNA-independent DNA methylation > DNA methyltransferase (MET)
Spirodela polyrhiza, MapMan bin assignment (MapMan store resource 545)

Identifier: 12.5.2.2
Parent bin: Chromatin organisation > DNA methylation > RNA-independent DNA methylation

Genes assigned to this bin (1):
- spipo2g0084900
